L-glutamate biosynthesis via GLT pathway in Ophiostoma piceae UAMH 11346

Class: Amino-acid biosynthesis. Proteins placed by automatic annotation (unreviewed entries).

Sub-pathway: L-glutamate from 2-oxoglutarate and L-glutamine (NAD(+) route)
Step 1 of 1: glutamate synthase (NADH) (EC 1.4.1.14). Genes: F503_04406 (S3C5M9)
  2 L-glutamate + NAD(+) = L-glutamine + 2-oxoglutarate + NADH + H(+) [RHEA:13753]
